L-threonine biosynthesis in Leishmania enriettii

Class: Amino-acid biosynthesis. Proteins placed by automatic annotation (unreviewed entries).

Sub-pathway: L-threonine from L-aspartate
Step 3 of 5: homoserine dehydrogenase (EC 1.1.1.3). Genes: CUR178_06559 (A0A836HVU5)
  L-homoserine + NADP(+) = L-aspartate 4-semialdehyde + NADPH + H(+) [RHEA:15761]
